EMBL GEMs Pyrinomonas methylaliphatogenes type strain K22: Citric Acid Cycle
Organism: Pyrinomonas methylaliphatogenes type strain K22
7 reactions and 11 genes.
The model file names no subsystems; reactions are grouped by the subsystem or pathway that their identifiers have in BiGG, VMH, KEGG or MetaCyc, so a group may be only a fragment of its pathway.

- Fumarate + H2O ⇌ L-Malate in the cytosol. Fumarase (EC 4.2.1.2), encoded by WP_041978689.1.
- L-Malate + NAD+ ⇌ H+ + NADH + Oxaloacetate in the cytosol. Malate dehydrogenase (EC 1.1.1.37), encoded by WP_041975113.1 or WP_041975859.1.
- Acetyl-CoA + H2O + Oxaloacetate → Citrate + CoA + H+ in the cytosol. Citrate synthase (EC 2.3.3.3), encoded by WP_041976143.1.
- Citrate ⇌ Isocitrate in the cytosol. Aconitase (EC 4.2.1.3), encoded by WP_041976197.1.
- 2-Oxoglutarate + H+ → CO2 + Succinic semialdehyde in the cytosol. 2 oxoglutarate decarboxylase (EC 4.1.1.71), encoded by WP_083437759.1.
- FADH2 + Fumarate → FAD + Succinate in the cytosol. Succinate dehydrogenase (EC 1.3.5.1), encoded by WP_041975114.1 and WP_041975115.1 and WP_041975116.1.
- ATP + CoA + Succinate ⇌ ADP + Phosphate + Succinyl-CoA in the cytosol. Succinyl-CoA synthetase (ADP-forming) (EC 6.2.1.5), encoded by WP_041978181.1 and WP_041979092.1.

Genes: WP_041976197.1, WP_041976143.1, WP_041978689.1, WP_041975113.1, WP_041975859.1, WP_083437759.1, WP_041975114.1, WP_041975115.1, WP_041975116.1, WP_041978181.1, WP_041979092.1